# Streptomycin biosynthesis - Staphylococcus devriesei
KEGG pathway sdev00521
Organism: Staphylococcus devriesei (Prokaryotes > Bacteria > Bacilli > Staphylococcus)
Derived from the reference map by orthology, which does not show that the pathway is active here.
Class: Metabolism > Biosynthesis of other secondary metabolites

Streptomycin is an aminocyclitol-aminoglycoside antibiotic produced by Streptomyces griseus. Streptomycin consists of aminocyclitol (streptidine), 6-deoxyhexose (streptose), and N-methyl-L-glucosamine moieties, which are formed by independent biosynthetic pathways. All of the moieties are derived from D-glucose. The streptidine moiety is synthesized via myo-inositol, which is then oxidized at C-1 and transaminated to give scyllo-inosamine. After phosphorylation, the compound is transamidinated by arginine. The same procedure is repeated at the C-3 position. The streptose moiety is made from D-glucose via a dTDP-glucose pathway. The exact biosynthetic route for the N-methyl-L-glucosamine moiety is unknown, though the biosynthetic gene cluster have been proposed.

Reactions
* D-Glucose 1-phosphate <=> D-Glucose 6-phosphate (R08639, EC 5.4.2.2). Catalysed by phosphoglucomutase: Q2T90_05975.
* 1D-myo-Inositol 3-phosphate => myo-Inositol. 1D-myo-Inositol 3-phosphate + H2O <=> myo-Inositol + Orthophosphate (R01187, EC 3.1.3.25). Catalysed by myo-inositol-1(or 4)-monophosphatase: Q2T90_10720.
* D-Glucose => D-Glucose 6-phosphate. ATP + D-Glucose <=> ADP + D-Glucose 6-phosphate (R00299, EC 2.7.1.2). Catalysed by glucokinase: Q2T90_00970.
